Nicotinate and nicotinamide metabolism - Arachidicoccus ginsenosidimutans
KEGG pathway arb00760
Organism: Arachidicoccus ginsenosidimutans (Prokaryotes > Bacteria > Bacteroidota > Arachidicoccus)
The steps and any description are KEGG's general ones. This genome's genes are matched to them by orthology.
Only part of this genome's gene assignments is listed here.
Class: Metabolism > Metabolism of cofactors and vitamins

NAD biosynthesis, aspartate => quinolinate => NAD (module M00115, partly present)
1) L-Aspartate => Iminoaspartate. Reaction R00481 or R07410 or R07407.
2) Iminoaspartate => Quinolinate. Quinolinate + 2 H2O + Orthophosphate <=> Iminoaspartate + Glycerone phosphate (R04292, EC 2.5.1.72). Catalysed by quinolinate synthase: A9P82_11930.
3) Quinolinate => Nicotinate D-ribonucleotide. Nicotinate D-ribonucleotide + Diphosphate + CO2 <=> Quinolinate + 5-Phospho-alpha-D-ribose 1-diphosphate (R03348, EC 2.4.2.19). Catalysed by nicotinate-nucleotide pyrophosphorylase (carboxylating): A9P82_14865.
4) Nicotinate D-ribonucleotide <=> Deamino-NAD+. ATP + Nicotinate D-ribonucleotide <=> Diphosphate + Deamino-NAD+ (R03005, EC 2.7.7.18). Catalysed by nicotinate-nucleotide adenylyltransferase: A9P82_11905.
5) Deamino-NAD+ => NAD+. ATP + Deamino-NAD+ + L-Glutamine + H2O <=> AMP + Diphosphate + NAD+ + L-Glutamate (R00257, EC 6.3.5.1). Catalysed by NAD+ synthase (glutamine-hydrolysing): A9P82_14360.

Further reactions
  Nicotinate D-ribonucleotide => Nicotinate D-ribonucleoside. Nicotinate D-ribonucleotide + H2O <=> Nicotinate D-ribonucleoside + Orthophosphate (R03346, EC 3.1.3.5). Catalysed by 5'/3'-nucleotidase: A9P82_09415.
  Nicotinate D-ribonucleoside <=> Nicotinate. Nicotinate D-ribonucleoside + Orthophosphate <=> Nicotinate + alpha-D-Ribose 1-phosphate + H+ (R02295, EC 2.4.2.1). Catalysed by purine-nucleoside phosphorylase: A9P82_01145.
  Nicotinamide D-ribonucleotide <=> NAD+. ATP + Nicotinamide D-ribonucleotide <=> Diphosphate + NAD+ (R00137, EC 2.7.7.18). Catalysed by nicotinate-nucleotide adenylyltransferase: A9P82_11905.
  NAD+ => NADP+. ATP + NAD+ <=> ADP + NADP+ (R00104, EC 2.7.1.23). Catalysed by NAD+ kinase: A9P82_08960.
  Nicotinamide D-ribonucleotide => Nicotinamide-beta-riboside. Nicotinamide D-ribonucleotide + H2O <=> Nicotinamide-beta-riboside + Orthophosphate (R02323, EC 3.1.3.5). Catalysed by 5'/3'-nucleotidase: A9P82_09415.
  Nicotinamide-beta-riboside <=> Nicotinamide. Nicotinamide-beta-riboside + Orthophosphate <=> Nicotinamide + alpha-D-Ribose 1-phosphate (R02294, EC 2.4.2.1). Catalysed by purine-nucleoside phosphorylase: A9P82_01145.
